Phenazine biosynthesis - Oecophyllibacter saccharovorans
KEGG pathway neh00405
Organism: Oecophyllibacter saccharovorans (Prokaryotes > Bacteria > Alphaproteobacteria > Oecophyllibacter)
Genes are placed on KEGG's reference pathway by orthology. The organism may not use every step.
Only part of this genome's gene assignments is listed here.
Class: Metabolism > Biosynthesis of other secondary metabolites

Reactions
  Chorismate => Anthranilate. Chorismate + L-Glutamine <=> Anthranilate + Pyruvate + L-Glutamate (R00986, EC 4.1.3.27). Catalysed by anthranilate synthase component I: trpE (E3E11_07875); anthranilate synthase component II: E3E11_07880.
